Pathway: Nucleotide excision repair - Bartonella henselae Houston-1
KEGG pathway bhe03420
Organism: Bartonella henselae Houston-1 (Prokaryotes > Bacteria > Alphaproteobacteria > Bartonella)
The steps and any description are KEGG's general ones. This genome's genes are matched to them by orthology.
Class: Genetic Information Processing > Replication and repair

Nucleotide excision repair (NER) is a mechanism to recognize and repair bulky DNA damage caused by compounds, environmental carcinogens, and exposure to UV-light. In humans hereditary defects in the NER pathway are linked to at least three diseases: xeroderma pigmentosum (XP), Cockayne syndrome (CS), and trichothiodystrophy (TTD). The repair of damaged DNA involves at least 30 polypeptides within two different sub-pathways of NER known as transcription-coupled repair (TCR-NER) and global genome repair (GGR-NER). TCR refers to the expedited repair of lesions located in the actively transcribed strand of genes by RNA polymerase II (RNAP II). In GGR-NER the first step of damage recognition involves XPC-hHR23B complex together with XPE complex (in prokaryotes, uvrAB complex). The following steps of GGR-NER and TCR-NER are similar.

## Genes
- mfd (BH08750): Transcription repair coupling factor [K03723; EC 5.6.2.4]
- uvrA (BH10140): Excinuclease ABC subunit a [K03701]
- uvrB (BH11720): Excinuclease ABC subunit b [K03702]
- uvrC (BH05550): Excinuclease ABC subunit c [K03703]
- uvrD (BH11070): DNA helicase II [K03657; EC 5.6.2.4]
- polA (BH00060): DNA polymerase I [K02335; EC 2.7.7.7]
- ligA (BH11140): DNA ligase [K01972; EC 6.5.1.2]
